Hyperpigmentation
Mus musculus, Rat Genome Database disease ontology annotations

Excessive pigmentation of the skin, usually as a result of increased epidermal or dermal melanin pigmentation, hypermelanosis. Hyperpigmentation can be localized or generalized. The condition may arise from exposure to light, chemicals or other substances, or from a primary metabolic imbalance.

Identifier: DOID:9003984
Synonyms: Hypermelanoses; Hypermelanosis
Parent terms: is a pigmentation disease
Child terms with annotated genes: Dowling-Degos disease (4); dermatopathia pigmentosa reticularis (1); familial progressive hyperpigmentation with or without hypopigmentation (1); Melanosis (39)
Evidence codes: ISO sequence orthology

Genes annotated directly (4):
- Ahr (aryl-hydrocarbon receptor): ISO from CTD PMID:28029781
- Col7a1 (collagen, type VII, alpha 1): ISO from ClinVar PMID:12787275
- Rpl27a (ribosomal protein L27A): ISO from CTD PMID:21674502
- Slc29a3 (solute carrier family 29 (nucleoside transporters), member 3): ISO from CTD PMID:19336477

Further genes annotated to more specific terms (43):
- Aldh2 (aldehyde dehydrogenase 2, mitochondrial)
- Gata4 (GATA binding protein 4)
- Gnas (GNAS complex locus)
- Hgf (hepatocyte growth factor)
- Gnb1 (guanine nucleotide binding protein (G protein), beta 1)
- Pdx1 (pancreatic and duodenal homeobox 1)
- Kitl (kit ligand)
- Krt5 (keratin 5)
- Pten (phosphatase and tensin homolog)
- Slc2a3 (solute carrier family 2 (facilitated glucose transporter), member 3)
- Cav1 (caveolin 1, caveolae protein)
- Stk11 (serine/threonine kinase 11)
- Ddx3x (DEAD box helicase 3, X-linked)
- Trip12 (thyroid hormone receptor interactor 12)
- Lmna (lamin A)
- Krt14 (keratin 14)
- Mkks (McKusick-Kaufman syndrome)
- Defa21 (defensin, alpha, 21)
- Itpr1 (inositol 1,4,5-trisphosphate receptor 1)
- Fgfr2 (fibroblast growth factor receptor 2)
- Adam10 (a disintegrin and metallopeptidase domain 10)
- Poglut1 (protein O-glucosyltransferase 1)
- Hnf4a (hepatic nuclear factor 4, alpha)
- Ambn (ameloblastin)
- Tbc1d4 (TBC1 domain family, member 4)
- Fat4 (FAT atypical cadherin 4)
- Epha2 (Eph receptor A2)
- Fgfr3 (fibroblast growth factor receptor 3)
- Alms1 (ALMS1, centrosome and basal body associated)
- Map2k2 (mitogen-activated protein kinase kinase 2)
- Arid1b (AT-rich interaction domain 1B)
- Dscam (DS cell adhesion molecule)
- Nras (Nras proto-oncogene, GTPase)
- Trio (triple functional domain (PTPRF interacting))
- Deaf1 (DEAF1, transcription factor)
- Raf1 (Raf1 proto-oncogene, serine/threonine kinase)
- Ptpn11 (protein tyrosine phosphatase, non-receptor type 11)
- Braf (B-Raf proto-oncogene, serine/threonine kinase)
- Wdr19 (WD repeat domain 19)
- Wrn (Werner syndrome RecQ like helicase)
- Pofut1 (protein O-fucosyltransferase 1)
- Prmt7 (protein arginine N-methyltransferase 7)
- Insr (insulin receptor)
